FMN biosynthesis in Chondrus crispus

Class: Cofactor biosynthesis. Proteins placed by automatic annotation (unreviewed entries).

Other members. Genes: CHC_T00002338001 (R7Q6A4)
